Protein homeostasis > protein quality control > ER Quality Control (ERQC) machinery > calnexin/calreticulin chaperone system > alpha-1,2 mannosidase (MNS)
Lotus japonicus, MapMan bin assignment (PLAZA 5.0)

Identifier: 19.1.1.1.3
Parent bin: Protein homeostasis > protein quality control > ER Quality Control (ERQC) machinery > calnexin/calreticulin chaperone system

Genes assigned to this bin (1):
- Lj6g0003739
